Chaetoceros_gracilis_photo (zimmermann-kogadeeva-group/Practical_Metabolic_modelling): Glyoxylate and dicarboxylate metabolism
Organism: Chaetoceros neogracilis
3 reactions and 4 genes.
The model file names no subsystems; reactions are grouped by the subsystem or pathway that their identifiers have in BiGG, VMH, KEGG or MetaCyc, so a group may be only a fragment of its pathway.

1. Isocitrate lyase, EC 4.1.3.1
   Isocitrate => Succinate + Glyoxylate  (cytosol)
   Genes: g7594_t1

2. (3R)-3-Hydroxybutanoyl-CoA hydro-lyase, EC 4.2.1.55
   (R)-3-Hydroxybutyryl-CoA <=> Crotonoyl-CoA + H2O  (cytosol)
   Genes: g1533_t1 or g9413_t1

3. Glycerate kinase, EC 2.7.1.31
   (R)-Glycerate + ATP => 3-Phospho-D-glycerate + ADP + H+  (cytosol)
   Genes: g6332_t1